Organism: Marchantia polymorpha
Source: MapMan bin assignment (MapMan store resource 538)

Genes assigned to this bin (1):
- mapoly0023s0040

MapMan bin: Photosynthesis > photophosphorylation > cytochrome b6/f complex > assembly > assembly factor (DAC)
Identifier: 1.1.2.9.6
Parent bin: Photosynthesis > photophosphorylation > cytochrome b6/f complex > assembly
